Organism: Arachis ipaensis
Source: PlantRegMap
Method: promoter scan with the factor's binding motif, no further support

Genes with the motif in their promoter (519):
Araip.00BEX, Araip.079D5, Araip.08W23, Araip.09ED6, Araip.0B3AI, Araip.0BY3V, Araip.0CT43, Araip.0CW1D, Araip.0FE7Y, Araip.0G6TM, Araip.0HM54, Araip.0KX5K, Araip.0N0ZT, Araip.0VZ6J, Araip.116MM, Araip.124Z9, Araip.14LC2, Araip.15A3P, Araip.15TR9, Araip.16BZ6, Araip.18PQK, Araip.1D2TW, Araip.1EK50, Araip.1MF4B, Araip.1R43P,
Araip.1Z3E6, Araip.20ERS, Araip.22E3Q, Araip.252QI, Araip.25CDV, Araip.289GB, Araip.29WLV, Araip.2AL3W, Araip.2B1MH, Araip.2CR87, Araip.2EL0K, Araip.2IE0W, Araip.2LE20, Araip.2NT8C, Araip.2PG7G, Araip.2WE1P, Araip.2Z8TE, Araip.31MV0, Araip.33549, Araip.35TJL, Araip.36SP7, Araip.37XEW, Araip.39CRJ, Araip.3A5TU, Araip.3BF0N,
Araip.3FG9H, Araip.3FR4J, Araip.3GG4Y, Araip.3L9LX, Araip.3P183, Araip.3PA39, Araip.3Q6B2, Araip.3R8SB, Araip.3S8HT, Araip.3V2A7, Araip.3Y9L4, Araip.3YC5L, Araip.402GB, Araip.426A8, Araip.452FQ, Araip.467WI, Araip.47JE2, Araip.47YQM, Araip.48VTI, Araip.49BHY, Araip.49ESP, Araip.4AT3P, Araip.4DP2E, Araip.4F069, Araip.4K0T4,
Araip.4LB6F, Araip.4N15D, Araip.4S000, Araip.4U1AF, Araip.4X410, Araip.52AKB, Araip.52LTS, Araip.5740X, Araip.599VJ, Araip.5CZ5R, Araip.5F1QQ, Araip.5GM3X, Araip.5JX7H, Araip.5K6YB, Araip.5M5DL, Araip.5PQ0T, Araip.5QV5J, Araip.5W5KV, Araip.5YD2B, Araip.5Z63N, Araip.5Z7Y8, Araip.5ZI98, Araip.615R2, Araip.61YDV, Araip.621Z6,
Araip.63Z6H, Araip.65FRH, Araip.66JEV, Araip.66LLC, Araip.68NGA, Araip.69KBB, Araip.69X4P, Araip.6D8Q6, Araip.6E7BH, Araip.6L514, Araip.6PN0N, Araip.6S5RQ, Araip.6YT08, Araip.71PVU, Araip.71W8G, Araip.74W77, Araip.763PP, Araip.76X55, Araip.77CDS, Araip.77CEC, Araip.78TCQ, Araip.7B7QT, Araip.7CQ75, Araip.7DL1X, Araip.7HW9I,
Araip.7JE55, Araip.7JR5V, Araip.7KZ68, Araip.7R20U, Araip.7RL7S, Araip.7T4CY, Araip.7U391, Araip.7UJ37, Araip.7XR4A, Araip.7Z2QR, Araip.7ZW9R, Araip.80D4Q, Araip.83XH1, Araip.84KAA, Araip.85JXE, Araip.87KKE, Araip.8A7Q3, Araip.8B8PN, Araip.8HK8K, Araip.8IH70, Araip.8LT3N, Araip.8R3T0, Araip.8SM65, Araip.8U8F0, Araip.8XI0C,
Araip.90XZC, Araip.91FU3, Araip.92CSG, Araip.9313I, Araip.95H9I, Araip.97XAF, Araip.9A7LU, Araip.9B4G1, Araip.9D6D7, Araip.9DA6B, Araip.9F43K, Araip.9G3P6, Araip.9IQ70, Araip.9N7IJ, Araip.9X6RU, Araip.9X9AL, Araip.A0J3U, Araip.A132G, Araip.A24ZP, Araip.A2H0N, Araip.A5H9W, Araip.AA00I, Araip.AA5NQ, Araip.AM36D, Araip.ART9V,
Araip.AU5HG, Araip.AUN5Y, Araip.AXS1W, Araip.B0CEW, Araip.B16CX, Araip.B175B, Araip.B2LMJ, Araip.B6GGY, Araip.B6PBN, Araip.B6XX6, Araip.B8Q7C, Araip.B9IEC, Araip.BBZ8A, Araip.BG3YM, Araip.BH4UN, Araip.BN2EB, Araip.BP58N, Araip.BQN0K, Araip.C054X, Araip.C42RV, Araip.C49ZY, Araip.C4BGM, Araip.C8WKU, Araip.C9NM5, Araip.CB96R,
Araip.CEW5G, Araip.CJ3YE, Araip.CM3S8, Araip.CR72V, Araip.CS6U0, Araip.CU84M, Araip.CV94V, Araip.CYN7F, Araip.D16QR, Araip.D1GPC, Araip.D2YT9, Araip.D3Z85, Araip.D6Z0F, Araip.D7K2H, Araip.D99M2, Araip.DCT9V, Araip.DCW5T, Araip.DD87B, Araip.DG5P9, Araip.DN8RR, Araip.DZ6PX, Araip.E29VS, Araip.E44AI, Araip.E4IHP, Araip.E4JIB,
Araip.E4UKA, Araip.E5LM9, Araip.EC9JV, Araip.EDZ8Q, Araip.EFA16, Araip.EM19V, Araip.EMZ9F, Araip.EN34S, Araip.EP0SE, Araip.EQ9HG, Araip.EV6IH, Araip.EXQ72, Araip.EZD0N, Araip.F02SJ, Araip.F4BJ3, Araip.F4D5I, Araip.F4LE5, Araip.F87BT, Araip.F8GAV, Araip.F8L4W, Araip.F9CUC, Araip.F9RU1, Araip.FA339, Araip.FD8C4, Araip.FPG1V,
Araip.FS20H, Araip.FS734, Araip.FW38D, Araip.G07GI, Araip.G0VQR, Araip.G2L0Y, Araip.G3TMV, Araip.G4TIU, Araip.G5Z1P, Araip.G7BK2, Araip.G87CM, Araip.G9TYG, Araip.GF0N6, Araip.GF8PG, Araip.GH8UZ, Araip.GLD4G, Araip.GQ9U8, Araip.GSP7W, Araip.GW6P9, Araip.GZ428, Araip.H0PL5, Araip.H1A89, Araip.H1YPT, Araip.H2JAJ, Araip.H2SSN,
Araip.H38PI, Araip.H68NF, Araip.H78X2, Araip.HA1GI, Araip.HC3DT, Araip.HFQ8C, Araip.HGA1J, Araip.HIE0T, Araip.HP3C4, Araip.HW0A4, Araip.HY6NZ, Araip.I13PT, Araip.I1QLT, Araip.I5C9S, Araip.I7KG4, Araip.IBW09, Araip.IDP0X, Araip.IM3C8, Araip.INW07, Araip.IU8YU, Araip.IX726, Araip.IXR64, Araip.IY722, Araip.IZH0X, Araip.J0R9C,
Araip.J1CX1, Araip.J914T, Araip.J9V7S, Araip.JFP77, Araip.JGT6M, Araip.JNA2K, Araip.JR3QJ, Araip.JTE7V, Araip.JU3GD, Araip.K12W7, Araip.K1FJE, Araip.K6NLX, Araip.K85GL, Araip.KD0C9, Araip.KQ6XY, Araip.KR8LN, Araip.KTV0I, Araip.L05X9, Araip.L1PWM, Araip.L4HB6, Araip.L55CJ, Araip.L5P6U, Araip.L7E6C, Araip.L7H39, Araip.LKH3D,
Araip.LM83D, Araip.LYL70, Araip.M3P4E, Araip.M6WYG, Araip.M8IRH, Araip.M8LY4, Araip.M9TCI, Araip.MB8CP, Araip.MC8FW, Araip.MEU1N, Araip.MFJ49, Araip.MG5MI, Araip.MH7E2, Araip.MLX7R, Araip.MN5ZS, Araip.MQ4DH, Araip.MY0HQ, Araip.N12GY, Araip.N1ACS, Araip.N253Z, Araip.N37QM, Araip.N5HRY, Araip.N6N7A, Araip.N9B34, Araip.NB8V5,
Araip.NGG7X, Araip.NLK27, Araip.NNT6D, Araip.NP0E3, Araip.NP0MM, Araip.NR18F, Araip.NR7L2, Araip.NY165, Araip.P1TT9, Araip.P2MP0, Araip.P3SXN, Araip.P4WRT, Araip.P5RKY, Araip.PCQ1I, Araip.PL5HS, Araip.PN4UF, Araip.PYL12, Araip.Q0NBV, Araip.Q2JJX, Araip.Q45TT, Araip.Q4ECM, Araip.Q6LLS, Araip.Q85BX, Araip.Q981L, Araip.QA4T6,
Araip.QK5K5, Araip.QM0B0, Araip.QNK6H, Araip.QS20R, Araip.QXV18, Araip.QZ4E9, Araip.R05C2, Araip.R1091, Araip.R2MVZ, Araip.R4IQJ, Araip.R6LLN, Araip.R6RNX, Araip.RB9V0, Araip.RD9MC, Araip.RGB10, Araip.RIW5V, Araip.RL5KC, Araip.RQ18Z, Araip.RUQ6N, Araip.RV1BG, Araip.RWW1V, Araip.S0KMD, Araip.S1NUT, Araip.S24NV, Araip.S31YT,
Araip.S3VDQ, Araip.S5B0I, Araip.S5IN3, Araip.SE9DS, Araip.SFY2M, Araip.SH450, Araip.SIC5N, Araip.SNJ74, Araip.SS61C, Araip.SW8PE, Araip.SWU0E, Araip.SYM3I, Araip.SYT5W, Araip.T1QD3, Araip.T8GFR, Araip.T9CIX, Araip.TC5IH, Araip.TFV2J, Araip.TGK8L, Araip.TM3M4, Araip.TR5AB, Araip.TR7CC, Araip.TYA8W, Araip.U1T5U, Araip.U3DNP,
Araip.U6C0X, Araip.UAV2U, Araip.UB1TB, Araip.UI4ZB, Araip.UJ4AR, Araip.UL3GH, Araip.UN5UI, Araip.URF4R, Araip.UWF1Y, Araip.V14VA, Araip.V1J03, Araip.V3I44, Araip.V3SRF, Araip.V3U5X, Araip.V4BQV, Araip.V4JL2, Araip.V5L9U, Araip.V6XPZ, Araip.VA01H, Araip.VCD7L, Araip.VI819, Araip.VJ2HD, Araip.VL1X7, Araip.VR3JZ, Araip.VSM0J,
Araip.VU25P, Araip.VV17U, Araip.VWL1R, Araip.W2C9M, Araip.W2QM3, Araip.W3PJ9, Araip.W4FSU, Araip.W4GIV, Araip.W50YA, Araip.W6AR2, Araip.W6XFD, Araip.W9CUP, Araip.WNU1M, Araip.WRA68, Araip.WY8S1, Araip.X1JK5, Araip.X1P4Z, Araip.X4M23, Araip.X4U9P, Araip.X5428, Araip.X58QR, Araip.X5K7V, Araip.X64M8, Araip.XAE7K, Araip.XG1IC,
Araip.XIS0I, Araip.XLP07, Araip.XM92S, Araip.XQ9YQ, Araip.XRS8X, Araip.XUV6C, Araip.XXV1L, Araip.Y1DMJ, Araip.Y3X5F, Araip.Y4C88, Araip.Y5NPN, Araip.Y61P8, Araip.Y6WEN, Araip.Y7XXI, Araip.YD644, Araip.YFE02, Araip.YFN5K, Araip.YG26I, Araip.YI32S, Araip.YK80Z, Araip.YN270, Araip.YNQ3G, Araip.YVI5B, Araip.YZ3J1, Araip.Z0JBJ,
Araip.Z0K6D, Araip.Z0RAA, Araip.Z2Q5C, Araip.Z3AEH, Araip.Z3CA3, Araip.Z6IM5, Araip.Z770I, Araip.Z8RFN, Araip.Z9FN3, Araip.ZA1DN, Araip.ZAG2T, Araip.ZBR13, Araip.ZH9N0, Araip.ZJ9U8, Araip.ZS6W1, Araip.ZTP1V, Araip.ZW3NP, Araip.ZWR83, Araip.ZY86Z

Regulon: Araip.L2WGT targets
